676750324 targets
Sisymbrium irio, PlantRegMap

Method: promoter scan with the factor's binding motif, no further support

Genes with the motif in their promoter (306):
676697726 676698156 676699104 676700068 676700288 676700888 676701238 676701348 676701770 676702116 676702472 676702930 676705226 676705782 676705848 676705956 676706082 676706154 676707584 676708046 676708222 676708750 676708764 676708986 676709632
676709742 676710662 676710884 676711042 676711134 676711408 676711924 676712520 676712684 676712686 676712866 676712886 676713454 676714066 676714074 676714336 676714518 676715100 676715110 676716164 676716166 676716328 676716624 676716696 676716772
676716774 676716968 676717150 676718424 676718430 676718882 676719230 676719608 676719648 676719718 676719928 676719930 676720142 676720706 676721520 676721624 676722328 676722432 676722608 676722644 676722716 676723734 676725324 676725478 676725710
676725730 676725772 676726038 676726326 676726720 676727710 676727860 676727878 676727892 676728016 676728084 676728556 676728704 676728818 676729086 676729930 676729942 676730122 676730356 676730492 676730774 676731016 676731194 676731968 676732360
676732400 676732468 676732894 676733336 676733484 676734058 676734320 676734372 676734374 676735098 676735192 676735936 676737100 676737246 676737352 676737886 676738718 676738772 676739014 676739180 676739188 676740068 676740154 676741086 676741092
676741456 676741574 676741838 676741840 676742144 676742228 676742342 676742468 676742652 676742658 676743260 676743894 676743992 676744140 676744358 676744390 676744554 676744788 676745378 676745536 676745538 676746080 676746178 676746630 676746938
676747040 676747832 676749370 676749372 676749970 676749978 676750214 676750968 676751446 676751500 676751728 676752164 676752782 676753948 676754364 676755528 676755534 676755836 676756304 676756436 676756644 676756678 676756756 676756926 676757006
676757410 676757472 676757828 676757832 676758166 676758422 676758672 676758708 676758758 676758830 676759162 676759930 676760068 676760348 676760622 676761264 676761312 676761596 676761598 676761752 676762126 676762840 676763402 676763490 676763826
676763828 676764364 676764410 676764412 676764430 676764620 676765134 676765464 676765718 676766208 676766566 676766876 676766982 676767150 676767156 676767190 676767230 676767478 676767598 676767684 676767910 676768226 676768304 676768326 676768376
676768598 676769304 676769922 676770170 676770286 676770304 676770430 676770720 676770782 676771178 676771444 676771642 676772586 676772902 676775030 676775144 676775552 676775996 676776370 676777720 676778324 676778418 676778676 676779244 676779656
676779846 676779952 676779976 676780040 676781012 676781076 676781080 676781360 676781608 676781676 676781678 676781706 676781716 676781762 676783248 676783260 676783360 676783546 676783600 676783622 676784254 676784616 676785350 676785666 676785668
676786548 676786730 676787056 676787114 676787152 676787580 676787872 676788186 676788238 676788294 676788778 676789206 676789810 676790178 676790258 676790266 676791370 676791586 676791720 676791936 676792206 676792316 676792786 676793280 676793282
676793662 676793736 676793790 676794076 676794754 676795044
